EMBL GEMs Novosphingobium subterraneum DSM 12447: Alternate Carbon Metabolism
Organism: Novosphingobium subterraneum DSM 12447
102 reactions and 82 genes.
The model file names no subsystems; reactions are grouped by the subsystem or pathway that their identifiers have in BiGG, VMH, KEGG or MetaCyc, so a group may be only a fragment of its pathway.

1. 2hh24dd hydratase (2HH24DDH1)
   H2O + 2-Hydroxyhepta-2-4-dienedioate => 2,4-Dihydroxyhept-2-enedioate  (cytosol)
   Genes: WP_010891050.1

2. 2,4-dihydroxyhept-2-ene-1,7-dioic acid aldolase (DHEDAA), EC 4.1.2.52
   2,4-Dihydroxyhept-2-enedioate => Pyruvate + Succinic semialdehyde  (cytosol)
   Genes: WP_010891051.1

3. 2-dehydro-3-deoxy-6-phosphogalactonate aldolase (DDPGALA), EC 4.1.2.55
   2-Dehydro-3-deoxy-D-galactonate 6-phosphate <=> Glyceraldehyde 3-phosphate + Pyruvate  (cytosol)
   Genes: WP_039335903.1

4. Methylisocitrate lyase (MCITL2), EC 4.1.3.30
   Methylisocitrate <=> Pyruvate + Succinate  (cytosol)

5. 3-hydroxycinnamate hydroxylase (3HCINNMH), EC 1.14.13.127
   3-hydroxycinnamic acid + H+ + NADH + O2 => 2,3-dihydroxicinnamic acid + H2O + NAD+  (cytosol)
   Genes: WP_039334725.1

6. 2,3-dihydroxycinnamate 1,2-dioxygenase (DHCINDO), EC 1.13.11.16
   2,3-dihydroxicinnamic acid + O2 => H+ + 2-hydroxy-6-ketononatrienedioate  (cytosol)

7. 2-hydroxy-6-ketononotrienedioate hydrolase (HKNTDH), EC 3.7.1.14
   H2O + 2-hydroxy-6-ketononatrienedioate => Fumarate + H+ + 2-Oxopent-4-enoate  (cytosol)
   Genes: WP_039334696.1

8. 2-oxopent-4-enoate hydratase (OP4ENH), EC 4.2.1.80
   H2O + 2-Oxopent-4-enoate => 4-Hydroxy-2-oxopentanoate  (cytosol)
   Genes: WP_010891050.1 or WP_039334550.1 or WP_039336973.1

9. 4-hydroxy-2-oxopentanoate aldolase (HOPNTAL), EC 4.1.3.39
   4-Hydroxy-2-oxopentanoate => Acetaldehyde + Pyruvate  (cytosol)
   Genes: WP_039334695.1 or WP_039336977.1

10. Aldehyde dehydrogenase (acetaldehyde, NAD) (ALDD2x), EC 1.2.1.5
   Acetaldehyde + H2O + NAD+ => Acetate + 2 H+ + NADH  (cytosol)
   Genes: WP_039333867.1 or WP_039334495.1 or WP_039335174.1 or WP_039335642.1 or WP_039336984.1

11. Aldehyde dehydrogenase (acetaldehyde, NADP) (ALDD2y), EC 1.2.1.5
   Acetaldehyde + H2O + NADP+ => Acetate + 2 H+ + NADPH  (cytosol)
   Genes: WP_039335642.1

12. 3-(3-hydroxy-phenyl)propionate hydroxylase (3HPPPNH), EC 1.14.13.127
   3-(3-hydroxy-phenyl)propionate + H+ + NADH + O2 => 3-(2,3-Dihydroxyphenyl)propanoate + H2O + NAD+  (cytosol)
   Genes: WP_039334725.1

13. 2,3-dihydroxypheylpropionate 1,2-dioxygenase (HPPPNDO), EC 1.13.11.16
   3-(2,3-Dihydroxyphenyl)propanoate + O2 => H+ + 2-Hydroxy-6-oxonona-2,4-diene-1,9-dioate  (cytosol)

14. 2-hydroxy-6-ketonona-2,4-dienedioic acid hydrolase (HKNDDH), EC 3.7.1.14
   H2O + 2-Hydroxy-6-oxonona-2,4-diene-1,9-dioate => H+ + 2-Oxopent-4-enoate + Succinate  (cytosol)
   Genes: WP_039334696.1

15. 5-dehydro-D-gluconate reductase (5DGLCNR), EC 1.1.1.69
   5-Dehydro-D-gluconate + H+ + NADPH <=> D-Gluconate + NADP+  (cytosol)
   Genes: WP_039332784.1 or WP_039336829.1

16. N-acetylmuramate 6-phosphate hydrolase (ACM6PH), EC 4.2.1.126
   N-acetylmuramate 6-phosphate + H2O => N-Acetyl-D-glucosamine 6-phosphate + D-Lactate  (cytosol)

17. Alcohol dehydrogenase (glycerol) (ALCD19), EC 1.1.1.72
   D-Glyceraldehyde + H+ + NADH <=> Glycerol + NAD+  (cytosol)
   Genes: WP_039337714.1

18. Glycerol kinase (GLYK), EC 2.7.1.30
   ATP + Glycerol => ADP + Glycerol 3-phosphate + H+  (cytosol)
   Genes: WP_039335604.1

19. Glycerol-3-phosphate dehydrogenase (NADP) (G3PD2), EC 1.1.1.94
   Glycerol 3-phosphate + NADP+ <=> Dihydroxyacetone phosphate + H+ + NADPH  (cytosol)
   Genes: WP_039336262.1

20. Rhamnulose-1-phosphate aldolase (RMPA), EC 4.1.2.19
   L-Rhamnulose 1-phosphate <=> Dihydroxyacetone phosphate + L-Lactaldehyde  (cytosol)

21. Lactaldehyde dehydrogenase (LCADi), EC 1.2.1.22
   H2O + L-Lactaldehyde + NAD+ => 2 H+ + L-Lactate + NADH  (cytosol)
   Genes: WP_039335174.1 or WP_039335642.1 or WP_039336984.1 or WP_039337714.1

22. Lacaldehyde reductase (S-propane-1,2-diol forming) (LCARS), EC 1.1.1.77
   H+ + L-Lactaldehyde + NADH <=> (S)-Propane-1,2-diol + NAD+  (cytosol)
   Genes: WP_039337927.1

23. Aldehyde dehydrogenase (phenylacetaldehyde, NAD) (ALDD19xr), EC 1.2.1.5
   H2O + NAD+ + Phenylacetaldehyde <=> 2 H+ + NADH + Phenylacetic acid  (cytosol)
   Genes: WP_052241953.1

24. Phenylacetate-CoA ligase (PACCOAL), EC 6.2.1.30
   ATP + CoA + Phenylacetic acid => AMP + Phenylacetyl-CoA + Diphosphate  (cytosol)

25. Ring 1,2-phenylacetyl-CoA epoxidase (NADPH) (PACCOAE)
   H+ + NADPH + O2 + Phenylacetyl-CoA => H2O + NADP+ + Ring 1,2-epoxyphenylacetyl-CoA  (cytosol)

26. Ring 1,2-epoxyphenylacetyl-CoA isomerase (oxepin-CoA forming) (REPHACCOAI)
   Ring 1,2-epoxyphenylacetyl-CoA <=> 2-oxepin-2(3H)-ylideneacetyl-CoA  (cytosol)
   Genes: WP_039331745.1 or WP_039332424.1

27. Oxepin-CoA hydrolase/ 3-oxo-5,6-dehydrosuberyl-CoA semialdehyde dehydrogenase (NADP+) (OXCOAHDH)
   2-oxepin-2(3H)-ylideneacetyl-CoA + 2 H2O + NADP+ => 3-oxo-5,6-dehydrosuberyl-CoA + 2 H+ + NADPH  (cytosol)
   Genes: WP_039331202.1

28. 3-oxo-5,6-dehydrosuberyl-CoA thiolase (OXDHCOAT), EC 2.3.1.223
   3-oxo-5,6-dehydrosuberyl-CoA + CoA => 2,3-dehydroadipyl-CoA + Acetyl-CoA  (cytosol)
   Genes: (WP_039331745.1 and WP_039337692.1) or (WP_039332424.1 and WP_039337692.1)

29. 2,3-dehydroadipyl-CoA hydratase (DHACOAH), EC 4.2.1.17
   2,3-dehydroadipyl-CoA + H2O <=> (3S)-3-Hydroxyadipyl-CoA  (cytosol)
   Genes: WP_011415062.1

30. 3-hydroxyadipyl-CoA dehydrogenase (NAD+) (HADPCOADH3), EC 1.1.1.35
   (3S)-3-Hydroxyadipyl-CoA + NAD+ <=> H+ + NADH + 3-Oxoadipyl-CoA  (cytosol)

31. Aldehyde dehydrogenase (propanal, NADP) (ALDD3y)
   H2O + NADP+ + Propanal => 2 H+ + NADPH + Propionate (n-C3:0)  (cytosol)
   Genes: WP_039335642.1

32. Acetate-CoA ligase (ADP-forming) (ACCOAL), EC 6.2.1.13
   ATP + CoA + Propionate (n-C3:0) => ADP + Phosphate + Propanoyl-CoA  (cytosol)
   Genes: WP_039331772.1

33. 2-methylcitrate synthase (MCITS), EC 2.3.3.5
   H2O + Oxaloacetate + Propanoyl-CoA => 2-Methylcitrate + CoA + H+  (cytosol)

34. 2-methylcitrate dehydratase (MCITD), EC 4.2.1.79
   2-Methylcitrate => Cis-2-Methylaconitate + H2O  (cytosol)

35. 2-methylisocitrate dehydratase (MICITDr), EC 4.2.1.99
   Cis-2-Methylaconitate + H2O <=> Methylisocitrate  (cytosol)
   Genes: WP_039333512.1

36. Phosphate acetyltransferase (PTA2), EC 2.3.1.8
   Phosphate + Propanoyl-CoA => CoA + Propanoyl phosphate  (cytosol)

37. Propionate kinase (PPAKr), EC 2.7.2.15
   ADP + Propanoyl phosphate <=> ATP + Propionate (n-C3:0)  (cytosol)
   Genes: WP_039335457.1 or WP_052242678.1

38. Aldehyde dehydrogenase (butanal, NAD) (ALDD4)
   Butanal + H2O + NAD+ => Butyrate (n-C4:0) + 2 H+ + NADH  (cytosol)
   Genes: WP_039335174.1 or WP_039336984.1

39. Butyraldehyde:ferredoxin oxidoreductase (BUTAFDOR)
   Butanal + H2O + Ferredoxin (oxidized form 4:2) <=> Butyrate (n-C4:0) + 3 H+ + Ferredoxin (reduced form 4:2)  (cytosol)

40. 4-methyl-2-oxopentaoate dehydrogenase (ferredoxin) (VOR1b)
   4-Methyl-2-oxopentanoate + CoA + Ferredoxin (oxidized form 4:2) <=> CO2 + H+ + Isovaleryl-CoA + Ferredoxin (reduced form 4:2)  (cytosol)

41. 3-methyl-2-oxopentanoate dehydrogenase (ferredoxin) (VOR3b)
   (S)-3-Methyl-2-oxopentanoate + CoA + Ferredoxin (oxidized form 4:2) <=> CO2 + H+ + 2-Methylbutanoyl-CoA + Ferredoxin (reduced form 4:2)  (cytosol)

42. Allantoate amidohydrolase (ALLTAMH), EC 3.5.3.9
   Allantoate + 2 H+ + 2 H2O => CO2 + 2 Ammonium + (-)-Ureidoglycolate  (cytosol)
   Genes: WP_039337587.1

43. Altronate hydrolase (ALTRH), EC 4.2.1.7
   D-Altronate => 2-Dehydro-3-deoxy-D-gluconate + H2O  (cytosol)
   Genes: WP_039335868.1

44. 2-dehydro-3-deoxygluconokinase (DDGLK), EC 2.7.1.45
   2-Dehydro-3-deoxy-D-gluconate + ATP => 2-Dehydro-3-deoxy-D-gluconate 6-phosphate + ADP + H+  (cytosol)
   Genes: WP_039335610.1 or WP_039335860.1

45. L-fucose isomerase (ARABDI), EC 5.3.1.3
   D Arabinose <=> D-Ribulose  (cytosol)
   Genes: WP_039332982.1

46. Arginine deiminase (ARGDr), EC 3.5.3.6
   L-Arginine + H2O => L-Citrulline + Ammonium  (cytosol)
   Genes: WP_052242541.1

47. 3,5-cyclic-nucleotide phosphodiesterase (CDGUNPD)
   H2O + Cyclic diguanosine monophosphate => H+ + 5-Phosphoguanylyl(3->5)guanosine  (cytosol)
   Genes: WP_015449255.1 or WP_039331016.1 or WP_039331878.1 or WP_039333904.1 or WP_052242406.1 or WP_082013301.1

48. Fatty acid oxidation (Butanoyl-CoA ) (FAO4)
   Butanoyl-CoA + FAD + H2O + NAD+ => Acetoacetyl-CoA + FADH2 + H+ + NADH  (cytosol)

49. Fructose-1-phosphate kinase (FRUK), EC 2.7.1.56
   ATP + D-Fructose 1-phosphate => ADP + D-Fructose 1,6-bisphosphate + H+  (cytosol)

50. Galactonate dehydratase (GALCTND), EC 4.2.1.6
   D-Galactonate => 2-Dehydro-3-deoxy-D-galactonate + H2O  (cytosol)
   Genes: WP_039335596.1 or WP_039335606.1 or WP_039335903.1

51. 2-dehydro-3-deoxygalactonokinase (DDGALK), EC 2.7.1.58
   2-Dehydro-3-deoxy-D-galactonate + ATP => 2-Dehydro-3-deoxy-D-galactonate 6-phosphate + ADP + H+  (cytosol)
   Genes: WP_039335904.1

52. A-galactosidase (melibiose) (GALS3), EC 3.2.1.22
   H2O + Melibiose => D-Galactose + D-Glucose  (cytosol)
   Genes: WP_039332142.1 or WP_039335601.1

53. Galactokinase (GALKr), EC 2.7.1.6
   ATP + D-Galactose <=> ADP + Alpha-D-Galactose 1-phosphate + H+  (cytosol)

54. UDPglucose--hexose-1-phosphate uridylyltransferase (UGLT), EC 2.7.7.12
   Alpha-D-Galactose 1-phosphate + UDPglucose <=> D-Glucose 1-phosphate + UDPgalactose  (cytosol)

55. Phosphoglucomutase (PGMT), EC 5.4.2.5
   D-Glucose 1-phosphate <=> D-Glucose 6-phosphate  (cytosol)
   Genes: WP_039333431.1

56. Alpha,alpha-trehalose-phosphate synthase (UDP-forming) (TRE6PS), EC 2.4.1.15
   D-Glucose 6-phosphate + UDPglucose => H+ + Alpha,alpha'-Trehalose 6-phosphate + UDP  (cytosol)
   Genes: WP_039337641.1

57. Trehalose-6-phosphate hydrolase (TRE6PH), EC 3.2.1.93
   H2O + Alpha,alpha'-Trehalose 6-phosphate => D-Glucose 6-phosphate + D-Glucose  (cytosol)
   Genes: WP_039332158.1

58. Xylose isomerase (XYLI2), EC 5.3.1.5
   D-Glucose <=> D-Fructose  (cytosol)
   Genes: WP_039335900.1

59. Hexokinase (D-fructose:ATP) (HEX7), EC 2.7.1.4
   ATP + D-Fructose => ADP + D-Fructose 6-phosphate + H+  (cytosol)
   Genes: WP_039332150.1 or WP_039333148.1

60. Mannose-6-phosphate isomerase (MAN6PI), EC 5.3.1.8
   D-Mannose 6-phosphate <=> D-Fructose 6-phosphate  (cytosol)
   Genes: WP_039336375.1

61. Trehalose-phosphatase (TRE6PP), EC 3.1.3.12
   H2O + Alpha,alpha'-Trehalose 6-phosphate => Phosphate + Trehalose  (cytosol)
   Genes: WP_039337641.1 or WP_052242678.1

62. Alpha,alpha-trehalase (TREH), EC 3.2.1.28
   H2O + Trehalose => 2 D-Glucose  (cytosol)

63. UDPglucose 4-epimerase (UDPG4E), EC 5.1.3.2
   UDPglucose <=> UDPgalactose  (cytosol)
   Genes: WP_039336710.1 or WP_039337328.1 or WP_052242005.1 or WP_052242746.1

64. Glucuronate isomerase (D-glucuronate) (GUI1), EC 5.3.1.12
   D-Glucuronate <=> D-Fructuronate  (cytosol)
   Genes: WP_039335592.1

65. Mannonate oxidoreductase (MANAO), EC 1.1.1.57
   D-Mannonate + NAD+ <=> D-Fructuronate + H+ + NADH  (cytosol)
   Genes: WP_039335775.1

66. Glucuronate isomerase (D-galacturonate) (GUI2), EC 5.3.1.12
   D-Galacturonate <=> D-Tagaturonate  (cytosol)
   Genes: WP_039335592.1

67. Tagaturonate reductase (TAGURr), EC 1.1.1.58
   D-Altronate + NAD+ <=> H+ + NADH + D-Tagaturonate  (cytosol)

68. Hydroxypyruvate isomerase (HPYRI), EC 5.3.1.22
   Hydroxypyruvate <=> 2-Hydroxy-3-oxopropanoate  (cytosol)
   Genes: WP_039335706.1

69. Tartronate semialdehyde reductase (TRSARr), EC 1.1.1.60
   2-Hydroxy-3-oxopropanoate + H+ + NADH <=> (R)-Glycerate + NAD+  (cytosol)

70. Hydroxypyruvate reductase (NADH) (HPYRRx), EC 1.1.1.81
   H+ + Hydroxypyruvate + NADH => (R)-Glycerate + NAD+  (cytosol)
   Genes: WP_039336384.1 or WP_052241894.1 or WP_082013418.1

71. Hydroxypyruvate reductase (NADPH) (HPYRRy), EC 1.1.1.81
   H+ + Hydroxypyruvate + NADPH => (R)-Glycerate + NADP+  (cytosol)
   Genes: WP_082013418.1

72. L-idonate 5-dehydrogenase (IDOND), EC 1.1.1.366
   5-Dehydro-D-gluconate + H+ + NADH <=> L-Idonate + NAD+  (cytosol)

73. B-galactosidase (LACZ), EC 3.2.1.23
   H2O + Lactose => D-Galactose + D-Glucose  (cytosol)
   Genes: WP_052242512.1 or WP_052242598.1

74. B-galactosidase (LACZpp), EC 3.2.1.23
   H2O + Lactose => D-Galactose + D-Glucose  (periplasm)
   Genes: WP_039333952.1 or WP_052242598.1

75. Lyxose isomerase (LYXI), EC 5.3.1.-
   L-Lyxose => L-Xylulose  (cytosol)

76. L-xylulokinase (XYLK2), EC 2.7.1.53
   ATP + L-Xylulose => ADP + H+ + L-Xylulose 5-phosphate  (cytosol)

77. L-xylulose 5-phosphate 3-epimerase (X5PL3E), EC 5.1.3.22
   L-Xylulose 5-phosphate => L-Ribulose 5-phosphate  (cytosol)

78. L-ribulose-phosphate 4-epimerase (RBP4E), EC 5.1.3.4
   L-Ribulose 5-phosphate <=> D-Xylulose 5-phosphate  (cytosol)
   Genes: WP_039332968.1

79. Malate decarboxylating oxidoreductase (decarboxylating) (MALDDH), EC 1.1.1.83
   D-Malate + NAD+ => CO2 + NADH + Pyruvate  (cytosol)
   Genes: WP_039335956.1 or WP_039337003.1

80. Maltodextrin glucosidase (maltoheptaose) (MLTG5), EC 3.2.1.20
   H2O + Maltoheptaose => D-Glucose + Maltohexaose  (cytosol)
   Genes: WP_039332158.1 or WP_039335601.1

81. Maltodextrin glucosidase (maltohexaose) (MLTG4), EC 3.2.1.20
   H2O + Maltohexaose => D-Glucose + Maltopentaose  (cytosol)
   Genes: WP_039332158.1 or WP_039335601.1

82. Maltodextrin glucosidase (maltopentaose) (MLTG3), EC 3.2.1.74
   H2O + Maltopentaose => D-Glucose + Maltotetraose  (cytosol)
   Genes: WP_039332158.1 or WP_039335601.1

83. Maltodextrin glucosidase (maltotetraose) (MLTG2)
   H2O + Maltotetraose => D-Glucose + Maltotriose  (cytosol)
   Genes: WP_039332158.1 or WP_039335601.1

84. Maltodextrin glucosidase (maltotriose) (MLTG1), EC 3.2.1.20
   H2O + Maltotriose => D-Glucose + Maltose  (cytosol)
   Genes: WP_039332158.1 or WP_039335601.1

85. Methylmalonyl-CoA mutase (MMM)
   Succinyl-CoA => (S)-Methylmalonyl-CoA  (cytosol)
   Genes: WP_039331976.1

86. Methylmalonyl-CoA decarboxylase (MMCD), EC 4.1.1.9
   H+ + (S)-Methylmalonyl-CoA => CO2 + Propanoyl-CoA  (cytosol)

87. Methylmalonyl-CoA epimerase (MME), EC 5.1.99.1
   (R)-Methylmalonyl-CoA <=> (S)-Methylmalonyl-CoA  (cytosol)
   Genes: WP_039331078.1 or WP_039331821.1

88. Methylmalonyl-CoA mutase (MMM2), EC 5.4.99.2
   Succinyl-CoA => (R)-Methylmalonyl-CoA  (cytosol)
   Genes: WP_039331976.1

89. D-mannonate hydrolyase (MNNH), EC 4.2.1.8
   D-Mannonate => 2-Dehydro-3-deoxy-D-gluconate + H2O  (cytosol)

90. Phosphoglycolate phosphatase (PGLYCP), EC 3.1.3.18
   2-Phosphoglycolate + H2O => Glycolate + Phosphate  (cytosol)
   Genes: WP_039337929.1 or WP_052241985.1

91. Glycolate oxidase (GLYCTO4)
   2-Demethylmenaquinone 8 + Glycolate => 2-Demethylmenaquinol 8 + Glyoxylate  (cytosol)

92. Phosphomannomutase (PMANM), EC 5.4.2.8
   D-Mannose 1-phosphate <=> D-Mannose 6-phosphate  (cytosol)
   Genes: WP_039333431.1 or WP_039334586.1

93. Mannose 6-phosphate phosphatase (MN6PP)
   H2O + D-Mannose 6-phosphate => D-Mannose + Phosphate  (cytosol)
   Genes: WP_039332115.1

94. Phosphopentomutase (PPM), EC 5.4.2, 5.4.2.2, 5.4.2.7
   Alpha-D-Ribose 1-phosphate <=> Alpha-D-Ribose 5-phosphate  (cytosol)
   Genes: WP_039333431.1 or WP_039333821.1

95. L-rhamnose isomerase (RMI), EC 5.3.1.14
   L-Rhamnose <=> L-Rhamnulose  (cytosol)
   Genes: WP_039333959.1

96. Rhamnulokinase (RMK), EC 2.7.1.5
   ATP + L-Rhamnulose => ADP + H+ + L-Rhamnulose 1-phosphate  (cytosol)

97. Sucrose hydrolyzing enzyme (SUCR), EC 3.2.1.48
   H2O + Sucrose => D-Fructose + D-Glucose  (cytosol)
   Genes: WP_039332158.1

98. Taurine dioxygenase (TAUDO), EC 1.14.11.17
   2-Oxoglutarate + O2 + Taurine => Aminoacetaldehyde + CO2 + H+ + Sulfite + Succinate  (cytosol)
   Genes: WP_039336452.1

99. Xylose isomerase (XYLI1), EC 5.3.1.5
   D-Xylose <=> D-Xylulose  (cytosol)
   Genes: WP_039335900.1

100. Xylulokinase (XYLK), EC 2.7.1.17
   ATP + D-Xylulose => ADP + H+ + D-Xylulose 5-phosphate  (cytosol)
   Genes: WP_039335902.1

101. Formyl-CoA Transferase (FORCT), EC 2.8.3.16
   Formyl-CoA + Oxalate <=> Formate + Oxalyl-CoA  (cytosol)
   Genes: WP_082013314.1

102. Oxalyl-CoA decarboxylase (OXCDC), EC 4.1.1.8
   H+ + Oxalyl-CoA => CO2 + Formyl-CoA  (cytosol)